A KEGG organism pathway
Organism: Apteryx mantelli mantelli (North Island brown kiwi) (Eukaryotes > Animals > Birds > Palaeognathae)
The steps and any description are KEGG's general ones. This genome's genes are matched to them by orthology.

Reaction sequence 1 (genes listed for only part of it):
1) Cholesterol => 7alpha-Hydroxycholesterol. Cholesterol + Oxygen + [Reduced NADPH---hemoprotein reductase] <=> 7alpha-Hydroxycholesterol + [Oxidized NADPH---hemoprotein reductase] + H2O (R01463, EC 1.14.14.23). Catalysed by cholesterol 7alpha-monooxygenase: 106494421.
2) 7alpha-Hydroxycholesterol => 7alpha-Hydroxycholest-4-en-3-one. 7alpha-Hydroxycholesterol + NAD+ <=> 7alpha-Hydroxycholest-4-en-3-one + NADH + H+ (R04263, EC 1.1.1.181). Catalysed by cholest-5-ene-3beta,7alpha-diol 3beta-dehydrogenase: 106497335.
3) 7alpha-Hydroxycholest-4-en-3-one => 4-Cholesten-7alpha,12alpha-diol-3-one. Reaction R04826. No gene is listed for this step.
4) 4-Cholesten-7alpha,12alpha-diol-3-one => 7alpha,12alpha-Dihydroxy-5beta-cholestan-3-one. 7alpha,12alpha-Dihydroxy-5beta-cholestan-3-one + NADP+ <=> 4-Cholesten-7alpha,12alpha-diol-3-one + NADPH + H+ (R04823, EC 1.3.1.3). Catalysed by 3-oxo-5-beta-steroid 4-dehydrogenase: AKR1D1 (106488268).
5) 7alpha,12alpha-Dihydroxy-5beta-cholestan-3-one => 3alpha,7alpha,12alpha-Trihydroxy-5beta-cholestane. Reaction R04824 or R04825. No gene is listed for this step.
6) 3alpha,7alpha,12alpha-Trihydroxy-5beta-cholestane => 3alpha,7alpha,12alpha,26-Tetrahydroxy-5beta-cholestane. 3alpha,7alpha,12alpha-Trihydroxy-5beta-cholestane + Oxygen + 2 H+ + 2 Reduced adrenal ferredoxin <=> 3alpha,7alpha,12alpha,26-Tetrahydroxy-5beta-cholestane + H2O + 2 Oxidized adrenal ferredoxin (R04807, EC 1.14.15.15). Catalysed by cholestanetriol 26-monooxygenase: 106499073.
7) 3alpha,7alpha,12alpha,26-Tetrahydroxy-5beta-cholestane <=> 3alpha,7alpha,12alpha-Trihydroxy-5beta-cholestan-26-al (R08759, EC 1.14.15.15). Catalysed by cholestanetriol 26-monooxygenase: 106499073.
8) 3alpha,7alpha,12alpha-Trihydroxy-5beta-cholestan-26-al => 3alpha,7alpha,12alpha-Trihydroxy-5beta-cholestanoate. 3alpha,7alpha,12alpha-Trihydroxy-5beta-cholestan-26-al + Oxygen + 2 H+ + 2 Reduced adrenal ferredoxin <=> 3alpha,7alpha,12alpha-Trihydroxy-5beta-cholestanoate + H2O + 2 Oxidized adrenal ferredoxin (R08761, EC 1.14.15.15). Catalysed by cholestanetriol 26-monooxygenase: 106499073.
9) 3alpha,7alpha,12alpha-Trihydroxy-5beta-cholestanoate => (25R)-3alpha,7alpha,12alpha-Trihydroxy-5beta-cholestan-26-oyl-CoA. Reaction R08733. No gene is listed for this step.
10) (25R)-3alpha,7alpha,12alpha-Trihydroxy-5beta-cholestan-26-oyl-CoA <=> (25S)-3alpha,7alpha,12alpha-Trihydroxy-5beta-cholestan-26-oyl-CoA (R08734, EC 5.1.99.4). Catalysed by alpha-methylacyl-CoA racemase: AMACR (106499572).
11) (25S)-3alpha,7alpha,12alpha-Trihydroxy-5beta-cholestan-26-oyl-CoA => (24E)-3alpha,7alpha,12alpha-Trihydroxy-5beta-cholest-24-enoyl-CoA. (25S)-3alpha,7alpha,12alpha-Trihydroxy-5beta-cholestan-26-oyl-CoA + Acceptor <=> (24E)-3alpha,7alpha,12alpha-Trihydroxy-5beta-cholest-24-enoyl-CoA + Reduced acceptor (R08735, EC 1.17.99.3). Catalysed by 3alpha,7alpha,12alpha-trihydroxy-5beta-cholestanoyl-CoA 24-hydroxylase: ACOX2 (106489663).
12) (24E)-3alpha,7alpha,12alpha-Trihydroxy-5beta-cholest-24-enoyl-CoA => (24R,25R)-3alpha,7alpha,12alpha,24-Tetrahydroxy-5beta-cholestanoyl-CoA. Reaction R04813. No gene is listed for this step.
13) (24R,25R)-3alpha,7alpha,12alpha,24-Tetrahydroxy-5beta-cholestanoyl-CoA => 3alpha,7alpha,12alpha-Trihydroxy-5beta-24-oxocholestanoyl-CoA. Reaction R04812. No gene is listed for this step.
14) 3alpha,7alpha,12alpha-Trihydroxy-5beta-24-oxocholestanoyl-CoA => Choloyl-CoA. Propanoyl-CoA + Choloyl-CoA <=> CoA + 3alpha,7alpha,12alpha-Trihydroxy-5beta-24-oxocholestanoyl-CoA (R03719, EC 2.3.1.176). Catalysed by sterol carrier protein 2: SCP2 (106491062).
15) Choloyl-CoA => Cholic acid. Choloyl-CoA + H2O <=> Cholic acid + CoA (R07296, EC 3.1.2.27). Catalysed by bile acid-CoA:amino acid N-acyltransferase: 106494986; acyl-CoA thioesterase 8: ACOT8 (106497599).
16) From the product of step 2: 7alpha-Hydroxycholest-4-en-3-one => 7alpha-Hydroxy-5beta-cholestan-3-one. 7alpha-Hydroxy-5beta-cholestan-3-one + NADP+ <=> 7alpha-Hydroxycholest-4-en-3-one + NADPH + H+ (R04817, EC 1.3.1.3). Catalysed by 3-oxo-5-beta-steroid 4-dehydrogenase: AKR1D1.
17) 7alpha-Hydroxy-5beta-cholestan-3-one => 3alpha,7alpha-Dihydroxy-5beta-cholestane. Reaction R04818 or R04819. No gene is listed for this step.
18) 3alpha,7alpha-Dihydroxy-5beta-cholestane => 3alpha,7alpha,26-Trihydroxy-5beta-cholestane. 3alpha,7alpha-Dihydroxy-5beta-cholestane + Oxygen + 2 H+ + 2 Reduced adrenal ferredoxin <=> 3alpha,7alpha,26-Trihydroxy-5beta-cholestane + H2O + 2 Oxidized adrenal ferredoxin (R04806, EC 1.14.15.15). Catalysed by cholestanetriol 26-monooxygenase: 106499073.
19) 3alpha,7alpha,26-Trihydroxy-5beta-cholestane <=> 3alpha,7alpha-Dihydroxy-5beta-cholestan-26-al (R08758, EC 1.14.15.15). Catalysed by cholestanetriol 26-monooxygenase: 106499073.
20) 3alpha,7alpha-Dihydroxy-5beta-cholestan-26-al => 3alpha,7alpha-Dihydroxy-5beta-cholestanate. 3alpha,7alpha-Dihydroxy-5beta-cholestan-26-al + Oxygen + 2 H+ + 2 Reduced adrenal ferredoxin <=> 3alpha,7alpha-Dihydroxy-5beta-cholestanate + H2O + 2 Oxidized adrenal ferredoxin (R08760, EC 1.14.15.15). Catalysed by cholestanetriol 26-monooxygenase: 106499073.
21) 3alpha,7alpha-Dihydroxy-5beta-cholestanate => (25R)-3alpha,7alpha-Dihydroxy-5beta-cholestanoyl-CoA. Reaction R08738. No gene is listed for this step.
22) (25R)-3alpha,7alpha-Dihydroxy-5beta-cholestanoyl-CoA <=> (25S)-3alpha,7alpha-Dihydroxy-5beta-cholestanoyl-CoA (R08739, EC 5.1.99.4). Catalysed by alpha-methylacyl-CoA racemase: AMACR.
23) (25S)-3alpha,7alpha-Dihydroxy-5beta-cholestanoyl-CoA => (24E)-3alpha,7alpha-Dihydroxy-5beta-cholest-24-enoyl-CoA. (25S)-3alpha,7alpha-Dihydroxy-5beta-cholestanoyl-CoA + Acceptor <=> (24E)-3alpha,7alpha-Dihydroxy-5beta-cholest-24-enoyl-CoA + Reduced acceptor (R08740, EC 1.17.99.3). Catalysed by 3alpha,7alpha,12alpha-trihydroxy-5beta-cholestanoyl-CoA 24-hydroxylase: ACOX2.
24) (24E)-3alpha,7alpha-Dihydroxy-5beta-cholest-24-enoyl-CoA => (24R,25R)-3alpha,7alpha,24-Trihydroxy-5beta-cholestanoyl-CoA. Reaction R04809. No gene is listed for this step.
25) (24R,25R)-3alpha,7alpha,24-Trihydroxy-5beta-cholestanoyl-CoA => 3alpha,7alpha-Dihydroxy-5beta-24-oxocholestanoyl-CoA. Reaction R04810. No gene is listed for this step.
26) 3alpha,7alpha-Dihydroxy-5beta-24-oxocholestanoyl-CoA => Chenodeoxycholoyl-CoA. Propanoyl-CoA + Chenodeoxycholoyl-CoA <=> CoA + 3alpha,7alpha-Dihydroxy-5beta-24-oxocholestanoyl-CoA (R04811, EC 2.3.1.176). Catalysed by sterol carrier protein 2: SCP2.
27) Chenodeoxycholoyl-CoA => Chenodeoxycholate. Chenodeoxycholate + CoA <=> Chenodeoxycholoyl-CoA + H2O (R03974, EC 3.1.2.27). Catalysed by bile acid-CoA:amino acid N-acyltransferase: 106494986; acyl-CoA thioesterase 8: ACOT8.

Reaction sequence 2 (genes listed for only part of it):
1) Cholic acid => Choloyl-CoA. Reaction R02794. No gene is listed for this step.
2) Choloyl-CoA => Taurocholate. Choloyl-CoA + Taurine <=> CoA + Taurocholate (R03720, EC 2.3.1.65). Catalysed by bile acid-CoA:amino acid N-acyltransferase: 106494986.
3) From the product of step 1: Choloyl-CoA => Glycocholate. Choloyl-CoA + Glycine <=> CoA + Glycocholate (R03718, EC 2.3.1.65). Catalysed by bile acid-CoA:amino acid N-acyltransferase: 106494986.

Further reactions:
- Cholesterol => Cerebrosterol. Cholesterol + [Reduced NADPH---hemoprotein reductase] + Oxygen <=> Cerebrosterol + [Oxidized NADPH---hemoprotein reductase] + H2O (R07207, EC 1.14.14.25). Catalysed by cholesterol 24-hydroxylase: 106482958.
- Cerebrosterol => (24S)-Cholest-5-ene-3beta,7alpha,24-triol. Cerebrosterol + [Reduced NADPH---hemoprotein reductase] + Oxygen <=> (24S)-Cholest-5-ene-3beta,7alpha,24-triol + [Oxidized NADPH---hemoprotein reductase] + H2O (R07208, EC 1.14.14.26). Catalysed by 24-hydroxycholesterol 7alpha-hydroxylase: 106495198.
- (24S)-Cholest-5-ene-3beta,7alpha,24-triol => 7alpha,24-Dihydroxy-4-cholesten-3-one. (24S)-Cholest-5-ene-3beta,7alpha,24-triol + NAD+ <=> 7alpha,24-Dihydroxy-4-cholesten-3-one + NADH + H+ (R08721, EC 1.1.1.181). Catalysed by cholest-5-ene-3beta,7alpha-diol 3beta-dehydrogenase: 106497335.
- Cholesterol => 25-Hydroxycholesterol. Cholesterol + Reduced acceptor + Oxygen <=> 25-Hydroxycholesterol + Acceptor + H2O (R07218, EC 1.14.99.38). Catalysed by cholesterol 25-hydroxylase: CH25H (106487843).
- 25-Hydroxycholesterol => Cholest-5-ene-3beta,7alpha,25-triol. 25-Hydroxycholesterol + [Reduced NADPH---hemoprotein reductase] + Oxygen <=> Cholest-5-ene-3beta,7alpha,25-triol + [Oxidized NADPH---hemoprotein reductase] + H2O (R07209, EC 1.14.14.29). Catalysed by 25/26-hydroxycholesterol 7alpha-hydroxylase: 106494420.
- Cholest-5-ene-3beta,7alpha,25-triol => 7alpha,25-Dihydroxy-4-cholesten-3-one. Cholest-5-ene-3beta,7alpha,25-triol + NAD+ <=> 7alpha,25-Dihydroxy-4-cholesten-3-one + NADH + H+ (R08723, EC 1.1.1.181). Catalysed by cholest-5-ene-3beta,7alpha-diol 3beta-dehydrogenase: 106497335.
- Cholesterol => Cholest-5-ene-3beta,26-diol. Cholesterol + Oxygen + 2 H+ + 2 Reduced adrenal ferredoxin <=> Cholest-5-ene-3beta,26-diol + H2O + 2 Oxidized adrenal ferredoxin (R08505, EC 1.14.15.15). Catalysed by cholestanetriol 26-monooxygenase: 106499073.
- Cholest-5-ene-3beta,26-diol => 7alpha,27-Dihydroxycholesterol. Cholest-5-ene-3beta,26-diol + [Reduced NADPH---hemoprotein reductase] + Oxygen <=> 7alpha,27-Dihydroxycholesterol + [Oxidized NADPH---hemoprotein reductase] + H2O (R07372, EC 1.14.14.23, 1.14.14.29). Catalysed by cholesterol 7alpha-monooxygenase: 106494421; 25/26-hydroxycholesterol 7alpha-hydroxylase: 106494420.
- 7alpha,27-Dihydroxycholesterol => 7alpha,26-Dihydroxy-4-cholesten-3-one. 7alpha,27-Dihydroxycholesterol + NAD+ <=> 7alpha,26-Dihydroxy-4-cholesten-3-one + NADH + H+ (R08724, EC 1.1.1.181). Catalysed by cholest-5-ene-3beta,7alpha-diol 3beta-dehydrogenase: 106497335.
- 3beta-Hydroxy-5-cholestenoate => 3beta,7alpha-Dihydroxy-5-cholestenoate. 3beta-Hydroxy-5-cholestenoate + Oxygen + NADPH + H+ <=> 3beta,7alpha-Dihydroxy-5-cholestenoate + NADP+ + H2O (R08727, EC 1.14.14.29). Catalysed by 25/26-hydroxycholesterol 7alpha-hydroxylase: 106494420.
- 3beta,7alpha-Dihydroxy-5-cholestenoate => 7alpha-Hydroxy-3-oxo-4-cholestenoate. 3beta,7alpha-Dihydroxy-5-cholestenoate + NAD+ <=> 7alpha-Hydroxy-3-oxo-4-cholestenoate + NADH + H+ (R08728, EC 1.1.1.181). Catalysed by cholest-5-ene-3beta,7alpha-diol 3beta-dehydrogenase: 106497335.
- Glycine + Chenodeoxycholoyl-CoA => Glycochenodeoxycholate. Chenodeoxycholoyl-CoA + Glycine <=> Glycochenodeoxycholate + CoA (R08744, EC 2.3.1.65). Catalysed by bile acid-CoA:amino acid N-acyltransferase: 106494986.
- Taurine + Chenodeoxycholoyl-CoA => Taurochenodeoxycholate. Chenodeoxycholoyl-CoA + Taurine <=> Taurochenodeoxycholate + CoA (R08745, EC 2.3.1.65). Catalysed by bile acid-CoA:amino acid N-acyltransferase: 106494986.

The pathway described above: Primary bile acid biosynthesis - Apteryx mantelli mantelli (North Island brown kiwi)
KEGG pathway aam00120
Class: Metabolism > Lipid metabolism
